Organism: Propionispira arboris. Proteins placed by automatic annotation (unreviewed entries).

Sub-pathway: CMP-3-deoxy-D-manno-octulosonate from 3-deoxy-D-manno-octulosonate and CTP
Step 1 of 1: 3-deoxy-manno-octulosonate cytidylyltransferase (EC 2.7.7.38). Genes: kdsB (SAMN05660742_101171, A0A1H6U0B7)
  3-deoxy-alpha-D-manno-oct-2-ulosonate + CTP = CMP-3-deoxy-beta-D-manno-octulosonate + diphosphate [RHEA:23448]

Pathway: CMP-3-deoxy-D-manno-octulosonate biosynthesis (nucleotide-sugar biosynthesis) in Propionispira arboris.
